Tricarboxylic acid cycle in Escherichia coli 55989

Class: Carbohydrate metabolism. Proteins placed by automatic annotation (unreviewed entries).

Sub-pathway: isocitrate from oxaloacetate
Step 1 of 2: citrate synthase (unknown stereospecificity) (EC 2.3.3.16); citrate (Si)-synthase (EC 2.3.3.1). Genes: gltA (EC55989_0703, B7LAC6)
  oxaloacetate + acetyl-CoA + H2O = citrate + CoA + H(+) [RHEA:16845]
Step 1 of 2: citrate synthase (unknown stereospecificity) (EC 2.3.3.16); citrate (Si)-synthase (EC 2.3.3.1); 2-methylcitrate synthase (EC 2.3.3.5). Genes: prpC (EC55989_0339, B7L4Y8)
  oxaloacetate + acetyl-CoA + H2O = citrate + CoA + H(+) [RHEA:16845]
  propanoyl-CoA + oxaloacetate + H2O = (2S,3S)-2-methylcitrate + CoA + H(+) [RHEA:23780]
Step 2 of 2: aconitate hydratase (EC 4.2.1.3). Genes: acnA (EC55989_1437, B7L4B2)
  citrate = D-threo-isocitrate [RHEA:10336]
Step 2 of 2: aconitate hydratase (EC 4.2.1.3); 2-methylisocitrate dehydratase (EC 4.2.1.99). Genes: acnB (EC55989_0111, B7LFY5)
  citrate = D-threo-isocitrate [RHEA:10336]
  (2S,3R)-3-hydroxybutane-1,2,3-tricarboxylate = 2-methyl-cis-aconitate + H2O [RHEA:17941]

Sub-pathway: succinate from succinyl-CoA (ligase route)
Step 1 of 1: succinate--CoA ligase (ADP-forming) (EC 6.2.1.5); succinate--CoA ligase (GDP-forming) (EC 6.2.1.4). Genes: sucD (EC55989_0712, B7LAD5)
  succinate + ATP + CoA = succinyl-CoA + ADP + phosphate [RHEA:17661]
  GTP + succinate + CoA = succinyl-CoA + GDP + phosphate [RHEA:22120]

Sub-pathway: fumarate from succinate (eukaryal route)
Step 1 of 1: succinate dehydrogenase (EC 1.3.5.1). Genes: sdhA (EC55989_0707, B7LAD0)
  a quinone + succinate = fumarate + a quinol [RHEA:40523]

Sub-pathway: (S)-malate from fumarate
Step 1 of 1: fumarate hydratase (EC 4.2.1.2). Genes: fumC (EC55989_1777, B7L5G3)
  (S)-malate = fumarate + H2O [RHEA:12460]

Not placed at a step:
Other members. Genes: sdhD (EC55989_0706, B7LAC9)
